Homologous recombination - Astyanax mexicanus (Mexican tetra)
KEGG pathway amex03440
Organism: Astyanax mexicanus (Mexican tetra) (Eukaryotes > Animals > Fishes > Characiformes)
The steps and any description are KEGG's general ones. This genome's genes are matched to them by orthology.
Class: Genetic Information Processing > Replication and repair

Homologous recombination (HR) is essential for the accurate repair of DNA double-strand breaks (DSBs), potentially lethal lesions. HR takes place in the late S-G2 phase of the cell cycle and involves the generation of a single-stranded region of DNA, followed by strand invasion, formation of a Holliday junction, DNA synthesis using the intact strand as a template, branch migration and resolution. It is investigated that RecA/Rad51 family proteins play a central role. The breast cancer susceptibility protein Brca2 and the RecQ helicase BLM (Bloom syndrome mutated) are tumor suppressors that maintain genome integrity, at least in part, through HR.

## Interactions and regulation (reference wiring, genes placed by orthology)
  Key: -> activation, -| inhibition, => induced expression, =| repressed expression, --- binding, -+- dissociation, ..> indirect effect, -/- lost interaction, ... state change.
  atm phosphorylates 103023552 [BRCA1]
  103023552 [BRCA1] --- brip1; bard1; rbbp8; palb2; abraxas1
  103023552 [BRCA1] is linked to brca2 and sem1 (relation type not given)
  rbbp8 --- mre11a
  brip1 --- topbp1
  brca2 --- sem1
  palb2 --- brca2
  rad50 --- mre11a; rbbp8
  rad50 is linked to nbn (relation type not given)
  babam1 --- babam2; brcc3; abraxas1
  babam1 is linked to uimc1 (relation type not given)
  sycp3/103035479 [SYCP3] -| brca2

## Genes
  ssbp1 (103023330): single-stranded DNA-binding protein, mitochondrial [K03111]
  rad50 (103041254): DNA repair protein RAD50 [K10866; EC 3.6.-.-]
  mre11a (103034489): double-strand break repair protein MRE11 isoform X1 [K10865]
  nbn (103021427): nibrin [K10867]
  atm (103045062): serine-protein kinase ATM [K04728; EC 2.7.11.1]
  103023552: breast cancer type 1 susceptibility protein homolog isoform X1 [K10605; EC 2.3.2.27]
  bard1 (103032898): BRCA1-associated RING domain protein 1 [K10683]
  rbbp8 (103026942): DNA endonuclease RBBP8 isoform X2 [K20773; EC 3.1.-.-]
  brip1 (103037555): Fanconi anemia group J protein isoform X1 [K15362; EC 5.6.2.3]
  topbp1 (103036620): DNA topoisomerase 2-binding protein 1 [K10728]
  abraxas1 (103027064): BRCA1-A complex subunit Abraxas 1 [K20774]
  uimc1 (103029269): BRCA1-A complex subunit RAP80 isoform X1 [K20775]
  babam1 (103047050): BRISC and BRCA1-A complex member 1 isoform X2 [K20776]
  babam2 (103039594): BRISC and BRCA1-A complex member 2 [K12173]
  brcc3 (103031186): lys-63-specific deubiquitinase BRCC36 [K11864; EC 3.4.19.-]
  palb2 (103033135): partner and localizer of BRCA2 isoform X1 [K10897]
  brca2 (103047230): breast cancer type 2 susceptibility protein isoform X2 [K08775]
  sem1 (103029240): 26S proteasome complex subunit SEM1 [K10881]
  sycp3 (103043462): synaptonemal complex protein 3 isoform X1 [K19528]
  103035479: synaptonemal complex protein 3-like [K19528]
  rpa1 (103028131): replication protein A 70 kDa DNA-binding subunit [K07466]
  103021798: replication factor A2 [K10739]
  rpa2 (103025594): replication protein A 32 kDa subunit [K10739]
  rpa3 (103029225): replication protein A 14 kDa subunit [K10740]
  rad51 (103041530): DNA repair protein RAD51 homolog 1 [K04482]
  rad52 (103036894): DNA repair protein RAD52 homolog isoform X1 [K10873]
  rad51c (103041821): DNA repair protein RAD51 homolog 3 [K10870]
  rad51d (103022755): DNA repair protein RAD51 homolog 4 isoform X1 [K10871]
  xrcc2 (111197658): DNA repair protein XRCC2 [K10879]
  xrcc3 (103027311): DNA repair protein XRCC3 isoform X1 [K10880]
  rad54l (103036648): DNA repair and recombination protein RAD54-like [K10875; EC 5.6.2.-]
  rad54b (103046210): DNA repair and recombination protein RAD54B [K10877; EC 5.6.2.-]
  pold1 (103023852): DNA polymerase delta catalytic subunit [K02327; EC 2.7.7.7]
  pold2 (103044605): DNA polymerase delta subunit 2 [K02328]
  pold3 (103045251): DNA polymerase delta subunit 3 [K03504]
  103021994: DNA polymerase delta subunit 4 [K03505]
  125802913: DNA polymerase delta subunit 4 [K03505]
  blm (103043866): Bloom syndrome protein homolog isoform X1 [K10901; EC 5.6.2.4]
  top3b (103043516): DNA topoisomerase 3-beta-1 [K03165; EC 5.6.2.1]
  top3a (103033060): DNA topoisomerase 3-alpha [K03165; EC 5.6.2.1]
  mus81 (103038970): crossover junction endonuclease MUS81 isoform X1 [K08991; EC 3.1.22.-]
  eme2 (103036719): probable crossover junction endonuclease EME2 [K10882; EC 3.1.22.-]
